Organism: Acetobacter oeni. Proteins placed by automatic annotation (unreviewed entries).

Member: starch synthase (EC 2.4.1.21). Genes: glgA2 (AOE01nite_02800, A0A511XGH9)
  [(1->4)-alpha-D-glucosyl](n) + ADP-alpha-D-glucose = [(1->4)-alpha-D-glucosyl](n+1) + ADP + H(+) [RHEA:18189]
Other members. Genes: glgB1 (AOE01nite_02810, A0A511XGH2)

Pathway: glycogen biosynthesis (glycan biosynthesis) in Acetobacter oeni.
